Organism: Coccomyxa subellipsoidea C-169
Source: CsubellipsoideaCyc 1.0 (computationally predicted pathway/genome database)

Reactions in order:
1. IMP + H2O + NAD+ <=> XMP + NADH + H+ (EC 1.1.1.205)
   enzyme: IMP dehydrogenase, encoded by 52588; evidence: computational
2. XMP + H2O + L-glutamine + ATP => 2 H+ + L-glutamate + GMP + diphosphate + AMP (EC 6.3.5.2)
   enzyme: xanthosine-5'-phosphate:L-glutamine amido-ligase (AMP-forming), encoded by 36970; evidence: computational
3. ATP + GMP => ADP + GDP (EC 2.7.4.8)
   enzyme: guanylate kinase, encoded by 13055, 23884; evidence: computational
4. GDP + ATP => GTP + ADP (EC 2.7.4.6)
   no enzyme is linked to this step in the database

Genes (6): 52588, 36970, 13055, 23884, 25723, 33687

Pathway name: guanosine ribonucleotides de novo biosynthesis

Identifier: PWY-7221
Pathway class: Purine Riboucleotide De Novo Biosynthesis
Part of: superpathway of purine nucleotides de novo biosynthesis I
Linked pathways: GDP -> guanosine deoxyribonucleotides de novo biosynthesis I; IMP -> Inosine-5'-phosphate Biosynthesis
Evidence: curator inference

Summary:
Supporting evidence for this pathway in Coccomyxa subellipsoidea C-169: This pathway is on the list of Ubiquitous Plant Pathways, which includes pathways that are thought to be present in all or most land plants. 

Summary from MetaCyc:

The first purine nucleotide that is synthesized de novo is IMP. IMP is converted to XMP by the enzyme inosine 5'-monophosphate dehydrogenase, and the latter is converted to the first guanosine nucleotide, GMP, by the action of GMP synthetase, an enzyme that can use either glutamine or ammonia as substrate.

GMP is phosphorylated to GDP and subsequently to GTP by the enzymes guanylate kinase and nucleoside diphosphate kinase, respectively.

In bacterial systems genetic studies indicate that the majority of de novo purine biosynthetic genes are unlinked but may act as a single unit of regulation controlled by the `purR' repressor protein [PMID 2404765].
